Protein homeostasis > ubiquitin-proteasome system > ubiquitin-fold protein deconjugation > ubiquitin deconjugation > UCH deubiquitinase activities > deubiquitinase (UCH3)
Erigeron canadensis, MapMan bin assignment (PLAZA 5.0)

Identifier: 19.2.3.1.3.2
Parent bin: Protein homeostasis > ubiquitin-proteasome system > ubiquitin-fold protein deconjugation > ubiquitin deconjugation > UCH deubiquitinase activities

Genes assigned to this bin (1):
- ECA240G2285
